1,6-anhydro-N-acetylmuramate degradation in Lentzea jiangxiensis

Class: Amino-sugar metabolism. Proteins placed by automatic annotation (unreviewed entries).

Member: anhydro-N-acetylmuramic acid kinase (EC 2.7.1.170). Genes: anmK (SAMN05421507_1011035, A0A1H0G2B1)
  1,6-anhydro-N-acetyl-beta-muramate + ATP + H2O = N-acetyl-D-muramate 6-phosphate + ADP + H(+) [RHEA:24952]
